Organism: Aedoeadaptatus nemausensis. Proteins placed by automatic annotation (unreviewed entries).

Sub-pathway: dUMP from dCTP (dUTP route)
Step 2 of 2: dUTP diphosphatase (EC 3.6.1.23). Genes: dut (PEPNEM18_00399, A0A6V6XZQ0)
  dUTP + H2O = dUMP + diphosphate + H(+) [RHEA:10248]

Pathway: dUMP biosynthesis (pyrimidine metabolism) in Aedoeadaptatus nemausensis.
